pyrimidine deoxyribonucleosides salvage

Organism: Ostreococcus lucimarinus
Source: OlucimarinusCyc enzyme list, placed on PMN pathways by enzyme name (computationally predicted pathway/genome database)

Identifier: PWY-7199
Pathway class: Pyrimidine Nucleotide Salvage
Part of: superpathway of pyrimidine deoxyribonucleoside salvage
Linked pathways: dTMP -> pyrimidine deoxyribonucleotide phosphorylation; dCMP -> pyrimidine deoxyribonucleotide phosphorylation
Evidence in the reference record: computational

Summary (from the reference record of this pathway):
General Background Deoxyribonucleotides are synthesised de novo at the diphosphate level through reduction of the 2’-hydroxyl group of the corresponding ribonucleotides (see pyrimidine deoxyribonucleotides de novo biosynthesis I). This reduction is mediated by the key enzyme ribonucleoside-diphosphate reductase. The de novo synthesis of ribonucleotides is very expensive, and organisms have adapted to salvage potential precursors from their environment. Since nucleotides can not be imported into the cell due to the negative charge of the phosphate groups, salvage is limited to free bases and nucleosides. Salvage is very important for many types of organisms and cells. It has been shown that in quiescent or terminally differentiated mammalian cells, resting in the G0 phase, ribonucleotide reductase is not produced due to a block during transcription and the cells rely on salvage for deoxyribonucleotides for DNA repair [PMID 3044582, 1696835]. Similarly, the salvage pathway is the sole provider of deoxyribonucleotides to be used in DNA repair or mitochondrial DNA replication in G1 cells. Studies with the plant Arabidopsis thaliana showed that uracil salvage is necessary for early development [PMID 19563437] and that uridine salvage plays a crucial role in photoassimilate allocation and partioning [PMID 21828290]. The deoxyribonucleosides enter through the cell membrane by facilitated diffusion via a low affinity, high capacity, non-concentrative nucleoside carrier protein with a wide specificity, possessed by almost all animal cells [PMID 3048401]. The next step in the salvage pathway is the phosphorylation of the nucleosides to monophosphates. Once phosphorylation occurs, the nucleotides are trapped intracellularly due to their negative charge. About This Pathway Deoxyribonucleoside kinases salvage deoxyribonucleosides by phosphorylating them at the 5' position. The key enzymes in the salvage of pyrimidine deoxyribonucleosides are thymidine kinase (EC 2.7.1.21) (which also phosphorylates deoxyuridine) and deoxycytidine kinase (EC 2.7.1.74). This salvage pathway is well characterized in bacteria [PMID 402352], mammals [PMID 7494863], and plants [PMID 22897443]. Mammalian cells contain both of these kinases. In humans deoxycytidine kinase is encoded by the DCK gene, while two isozymes, encoded by TK1 and TK2, catalyze thymidine kinase activity [PMID 6281270, 8380161]. Arabidopsis thaliana posseses two thymidine kinase genes (TK1a and TK1b), and a broad substrate range deoxynucleoside kinase encoded by a single DNK gene that can phosphorylate both 2'-deoxyuridine and 2'-deoxycytidine [PMID 22897443]. Most eubacteria also employ this salvage pathway. However, some organisms, including Escherichia coli and Salmonella enterica enterica serovar Typhi, lack the enzyme that phosphorylates deoxycytidine. The yeast Saccharomyces cerevisiae does not have any deoxyribonucleoside kinases, and thus does not possess this pathway. In addition to these two kinases, the pathway also shows how 2'-deoxycytidine can be salvaged for the synthesis of deoxythymidine nucleotides. This is enabled by deamination to 2'-deoxyuridine, followed by phosphorylation by thymidine kinase to form dUMP. The latter can be converted directly to dTMP by the action of thymidylate synthase (EC 2.1.1.45).

Reaction steps:
1. H+ + H2O + 2'-deoxycytidine => 2'-deoxyuridine + ammonium (EC 3.5.4.5; CYTIDEAM-RXN)
   enzyme: deoxycytidine deaminase, encoded by GWEUK.5.350.1
2. 2'-deoxyuridine + ATP => H+ + dUMP + ADP (EC 2.7.1.145, 2.7.1.21; DURIDKI-RXN)
   no enzyme is linked to this step in the database
3. a 5,10-methylenetetrahydrofolate + dUMP => dTMP + a 7,8-dihydrofolate (EC 2.1.1.45; THYMIDYLATESYN-RXN)
   enzyme: thymidylate synthase, encoded by GENEWISE_EXT.C_CHR_50545
4. thymidine + ATP => H+ + dTMP + ADP (EC 2.7.1.145, 2.7.1.21; THYKI-RXN)
   enzyme: thymidine kinase, encoded by GWEUK.1.597.1, FGENESH1_PG.C_CHR_2000258
5. 2'-deoxycytidine + a nucleoside triphosphate => dCMP + a nucleoside diphosphate + H+ (EC 2.7.1.74; DEOXYCYTIDINE-KINASE-RXN)
   enzyme: 2'-deoxycytidine kinase, encoded by EUGENE1.1.0200013060, E_GWEUK.2.405.1
   follows step 1

Genes (6): GWEUK.5.350.1, GENEWISE_EXT.C_CHR_50545, GWEUK.1.597.1, FGENESH1_PG.C_CHR_2000258, EUGENE1.1.0200013060, E_GWEUK.2.405.1
